One subsystem of EMBL GEMs Thalassospira lucentensis MCCC 1A00383 DSM 14000, a genome-scale metabolic model of Thalassospira lucentensis MCCC 1A00383 DSM 14000: 5 reactions and 5 genes.
The model file names no subsystems; reactions are grouped by the subsystem or pathway that their identifiers have in BiGG, VMH, KEGG or MetaCyc, so a group may be only a fragment of its pathway.

reaction | equation | compartment | EC | gene rule | PMID
3-hydroxyacyl-CoA dehydratase (3-hydroxyisobutyryl-CoA) (mitochondria) | H2O + 2-Methylprop-2-enoyl-CoA => (S)-3-Hydroxyisobutyryl-CoA | cytosol | 4.2.1.17 | - | -
2 Methylprop 2 enoyl CoA  2 Methylbut 2 enoyl CoA | H2O + Trans-2-Methylbut-2-enoyl-CoA <=> (S)-3-Hydroxy-2-methylbutyryl-CoA | cytosol | 4.2.1.17 | WP_022730482.1 or WP_022733443.1 | -
3 hydroxyacyl CoA dehydrogenase  2 Methylacetoacetyl CoA | NAD+ + (S)-3-Hydroxy-2-methylbutyryl-CoA <=> H+ + NADH + 2-Methyl-3-acetoacetyl-CoA | cytosol | 1.1.1.35 | WP_022732794.1 | -
2-Methylacetyl-CoA thiolase | CoA + 2-Methyl-3-acetoacetyl-CoA => Acetyl-CoA + Propanoyl-CoA | cytosol | 2.3.1.9 | WP_022731191.1 or WP_022732793.1 | -
2-oxoisovalerate dehydrogenase (acylating; 3-methyl-2-oxopentanoate) | (S)-3-Methyl-2-oxopentanoate + CoA + NAD+ => CO2 + NADH + 2-Methylbutanoyl-CoA | cytosol | 1.2.1.25 | - | -

Subsystem: Valine, leucine and isoleucine degradation